UDP-alpha-D-xylose biosynthesis in Stylonychia lemnae

Class: Nucleotide-sugar biosynthesis. Proteins placed by automatic annotation (unreviewed entries).

Sub-pathway: UDP-alpha-D-xylose from UDP-alpha-D-glucuronate
Step 1 of 1: UDP-glucuronate decarboxylase (EC 4.1.1.35). Genes: Contig11730.g12544 (STYLEM_19353, A0A078BAC0)
  UDP-alpha-D-glucuronate + H(+) = UDP-alpha-D-xylose + CO2 [RHEA:23916]
